One subsystem of EMBL GEMs Salinicola socius SMB35, a genome-scale metabolic model of Salinicola socius SMB35: 16 reactions and 10 genes.
The model file names no subsystems; reactions are grouped by the subsystem or pathway that their identifiers have in BiGG, VMH, KEGG or MetaCyc, so a group may be only a fragment of its pathway.

reaction | equation | compartment | EC | gene rule | PMID
Lysine oxygenase | L-Lysine + O2 => CO2 + H+ + H2O + 5-Aminopentanamide | cytosol | 1.13.12.2 | - | -
APENTAMAH | H2O + 5-Aminopentanamide => 5-Aminopentanoate + Ammonia | cytosol | 3.5.1.30 | WP_075569374.1 | -
5-aminopentanoate:2-oxoglutarate aminotransferase | 2-Oxoglutarate + 5-Aminopentanoate <=> L-Glutamate + 5-Oxopentanoate | cytosol | 2.6.1.48 | WP_075570128.1 | -
2 aminoadipate transaminase | L-Glutamate + 2 Oxoadipate <=> 2-Oxoglutarate + L 2 Aminoadipate | cytosol | 2.6.1.39 | - | -
D Lysine2 oxoglutarate aminotransferase | 2-Oxoglutarate + D-Lysine <=> D-Glutamate + 6-Amino-2-oxohexanoate | cytosol | - | - | -
PPD2CSPp spontaneous cyclization reaction | 6-Amino-2-oxohexanoate <=> H2O + Delta1-Piperideine-2-carboxylate | cytosol | - | - | -
L PipecolateNADP 2 oxidoreductase | H+ + NADPH + Delta1-Piperideine-2-carboxylate => NADP+ + L-Pipecolate | cytosol | 1.5.1.21 | WP_075571067.1 | -
L Pipecolateoxygen 1 6 oxidoreductase | O2 + L-Pipecolate => H+ + Hydrogen peroxide + 2,3,4,5-Tetrahydropyridine-2-carboxylate | cytosol | 1.5.3.7 | WP_083941365.1 | -
AAPSAS | H+ + H2O + 2,3,4,5-Tetrahydropyridine-2-carboxylate <=> L 2 Aminoadipate 6 semialdehyde | cytosol | 1.2.1.31, 1.4.1.18 | - | -
L-aminoadipate-semialdehyde dehydrogenase (NADH) | H2O + NAD+ + L 2 Aminoadipate 6 semialdehyde => 2 H+ + NADH + L 2 Aminoadipate | cytosol | 1.2.1.31 | - | -
Glutarate-semialdehyde:NAD+ oxidoreductase | H2O + NAD+ + 5-Oxopentanoate => 2 H+ + NADH + Glutarate | cytosol | 1.2.1.20 | WP_071232112.1 or WP_075570274.1 | -
Glutaryl-CoA synthetase | ATP + CoA + Glutarate => ADP + Phosphate + Glutaryl-CoA | cytosol | 6.2.1.6 | WP_075569927.1 | -
Glutaryl-CoA dehydrogenase (citosol) | FAD + H+ + Glutaryl-CoA => Crotonoyl-CoA + CO2 + FADH2 | cytosol | 1.3.99.7 | WP_075570974.1 | -
Lysine racemase | L-Lysine <=> D-Lysine | cytosol | 5.1.1.9 | - | -
2 Oxoadipatelipoamde 2 oxidoreductase decarboxylating and acceptor succinylating | H+ + 2 Oxoadipate + Lipoamide => CO2 + S-Glutaryldihydrolipoamide | cytosol | 1.2.4.2 | WP_075569930.1 | -
Glutaryl CoAdihydrolipoamide S succinyltransferase | CoA + S-Glutaryldihydrolipoamide => Dihydrolipoamide + Glutaryl-CoA | cytosol | 2.3.1.61 | WP_075569931.1 | -

Subsystem: Lysine metabolism